D-ribose degradation in Streptomyces violaceusniger Tu 4113

Class: Carbohydrate metabolism. Proteins placed by automatic annotation (unreviewed entries).

Sub-pathway: D-ribose 5-phosphate from beta-D-ribopyranose
Step 1 of 2: D-ribose pyranase (EC 5.4.99.62). Genes: rbsD (Strvi_8035, G2P7P6)
  beta-D-ribopyranose = beta-D-ribofuranose [RHEA:25432]
Step 2 of 2: ribokinase (EC 2.7.1.15). Genes: rbsK (Strvi_8034, G2P7P5)
  D-ribose + ATP = D-ribose 5-phosphate + ADP + H(+) [RHEA:13697]
